(R)-mevalonate biosynthesis in Alligator sinensis

Class: Metabolic intermediate biosynthesis. Proteins placed by automatic annotation (unreviewed entries).

Sub-pathway: (R)-mevalonate from acetyl-CoA
Step 2 of 3: hydroxymethylglutaryl-CoA synthase (EC 2.3.3.10). Genes: HMGCS2 (A0A1U7SHK8), HMGCS1 (A0A1U8DHY2)
  acetoacetyl-CoA + acetyl-CoA + H2O = (3S)-3-hydroxy-3-methylglutaryl-CoA + CoA + H(+) [RHEA:10188]
Step 3 of 3: hydroxymethylglutaryl-CoA reductase (NADPH) (EC 1.1.1.34). Genes: HMGCR (A0A1U7SMV8)
  (R)-mevalonate + 2 NADP(+) + CoA = (3S)-3-hydroxy-3-methylglutaryl-CoA + 2 NADPH + 2 H(+) [RHEA:15989]
